# Secondary metabolism > terpenoids > carotenoid biosynthesis > carotenes > zeta-carotene isomerase (Z-ISO)

Organism: Panicum hallii
Source: MapMan bin assignment (PLAZA 5.0)

Genes assigned to this bin (1):
- Pahal.3G409700

Identifier: 9.1.6.1.3
Parent bin: Secondary metabolism > terpenoids > carotenoid biosynthesis > carotenes
